AGORA2 Pantoea sp YR343: Beta-alanine metabolism
Organism: Pantoea sp YR343
4 reactions and 5 genes.
Reactions are grouped by the subsystem they have in other AGORA2 strains.

1. Aminobutyraldehyde Dehydrogenase, EC 1.2.1.-, 1.2.1.19, 1.2.1.3
   4-Aminobutanal + H2O + NAD+ → 4-Aminobutanoate + 2 H+ + NADH  (cytoplasm)
   Genes: PMI39_RS20295 or PMI39_RS02060 or PMI39_RS06460 or PMI39_RS03400

2. 4-Aminobutyraldehyde:nad[c]+ oxidoreductase, EC 1.2.1.3
   4-Aminobutanal + H2O + NADP+ ⇌ 4-Aminobutanoate + 2 H+ + NADPH  (cytoplasm)
   Genes: PMI39_RS02060 or PMI39_RS20295 or PMI39_RS03400 or PMI39_RS06460

3. Aspartate 1-Decarboxylase, EC 4.1.1.11, 4.1.1.15
   L-aspartate + H+ → beta-alanine + CO2  (cytoplasm)
   Genes: PMI39_RS17960

4. Beta-Aminopropion Aldehyde:NAD+ Oxidoreductase
   beta-Aminopropion aldehyde + H2O + NAD+ → beta-alanine + 2 H+ + NADH  (cytoplasm)
   Genes: PMI39_RS03400 or PMI39_RS06460 or PMI39_RS20295 or PMI39_RS02060

Genes: PMI39_RS20295, PMI39_RS02060, PMI39_RS06460, PMI39_RS03400, PMI39_RS17960